Organism: Blautia pseudococcoides. Proteins placed by automatic annotation (unreviewed entries).

Member: phosphatidylglycerol--prolipoprotein diacylglyceryl transferase (EC 2.5.1.145). Genes: lgt (A4V09_02645, A0A1C7I5A9)
  L-cysteinyl-[prolipoprotein] + a 1,2-diacyl-sn-glycero-3-phospho-(1'-sn-glycerol) = an S-1,2-diacyl-sn-glyceryl-L-cysteinyl-[prolipoprotein] + sn-glycerol 1-phosphate + H(+) [RHEA:56712]

Pathway: lipoprotein biosynthesis (diacylglyceryl transfer) (protein modification) in Blautia pseudococcoides.
